AGORA2 Mitsuokella multacida DSM 20544: Thiamine metabolism
Organism: Mitsuokella multacida DSM 20544
10 reactions and 14 genes.
Reactions are grouped by the subsystem they have in other AGORA2 strains.

- 5-amino-1-(5-phospho-D-ribosyl)imidazole + H2O → 4-Amino-5-hydroxymethyl-2-methylpyrimidine + glycolaldehyde + 0.5 O2 + phosphate in the cytoplasm. 4-amino-5-hydroxymethyl-2-methylpyrimidine synthetase, encoded by 500635.8.peg.1848. MetaNetX MNXR80464.
- 4-Amino-5-hydroxymethyl-2-methylpyrimidine + ATP → 4-Amino-2-methyl-5-phosphomethylpyrimidine + ADP + H+ in the cytoplasm. hydroxymethylpyrimidine kinase (ATP) (EC 2.7.1.49), encoded by 500635.8.peg.437. MetaNetX MNXR2985.
- 4-Amino-2-methyl-5-phosphomethylpyrimidine + ATP → 2-Methyl-4-amino-5-hydroxymethylpyrimidine diphosphate + ADP in the cytoplasm. phosphomethylpyrimidine kinase (EC 2.7.4.7), encoded by 500635.8.437_18.peg. MetaNetX MNXR69768.
- 2-Methyl-4-amino-5-hydroxymethylpyrimidine diphosphate + 4-Methyl-5-(2-phosphoethyl)-thiazole + H+ → Diphosphate + Thiamin monophosphate in the cytoplasm. thiamine-phosphate diphosphorylase (EC 2.5.1.3), encoded by 500635.8.peg.1118 or 500635.8.peg.116. MetaNetX MNXR55960.
- 2-Methyl-4-amino-5-hydroxymethylpyrimidine diphosphate + 4-Methyl-5-[2-(phosphonooxy)ethyl]-1,3-thiazole-2-carboxylate + 2 H+ ⇌ CO2 + Diphosphate + Thiamin monophosphate in the cytoplasm. Thiamine-phosphate diphosphorylase, encoded by 500635.8.116_5.peg.
- 5-amino-1-(5-phospho-D-ribosyl)imidazole + H2O + NAD+ → 4-Amino-2-methyl-5-phosphomethylpyrimidine + 2 Formate + 3 H+ + NADH in the cytoplasm. 4-amino-2-methyl-5-phosphomethylpyrimidine synthetase, encoded by 500635.8.peg.1848. MetaNetX MNXR68362.
- 1-deoxy-D-xylulose 5-phosphate + Iminoglycine + Thiocarboxy-[ThiS protein] ⇌ 2-[(2R,5Z)-2-Carboxy-4-methylthiazol-5(2H)-ylidene]ethyl phosphate + 2 H2O + H+ + [ThiS protein] in the cytoplasm. Thiazole synthase, encoded by 500635.8.1120.peg.
- 4-Methyl-5-(2-hydroxyethyl)-thiazole + ATP → 4-Methyl-5-(2-phosphoethyl)-thiazole + ADP + H+ in the cytoplasm. hydroxyethylthiazole kinase (EC 2.7.1.50), encoded by 500635.8.peg.114. MetaNetX MNXR2946.
- ATP + L-cysteine + 1-deoxy-D-xylulose 5-phosphate + L-tyrosine → 4-Hydroxy-benzyl alcohol + 4-Methyl-5-(2-phosphoethyl)-thiazole + L-alanine + AMP + CO2 + H2O + H+ + Diphosphate in the cytoplasm. thiazole phosphate synthesis, encoded by (500635.8.peg.1116 and 500635.8.peg.1119 and 500635.8.peg.1120 and 500635.8.peg.155) or (500635.8.peg.1116 and 500635.8.peg.1119 and 500635.8.peg.1120 and 500635.8.peg.1927). MetaNetX MNXR69971.
- ATP + Thiamin → AMP + H+ + Thiamine diphosphate in the cytoplasm. Thiamin Pyrophosphokinase (Ec 2.7.6.2), encoded by 500635.8.peg.1920. KEGG R00619; MetaNetX MNXR104886.

Genes: 500635.8.peg.1848, 500635.8.1120.peg, 500635.8.peg.114, 500635.8.peg.437, 500635.8.437_18.peg, 500635.8.peg.1116, 500635.8.peg.1119, 500635.8.peg.1120, 500635.8.peg.155, 500635.8.peg.1927, 500635.8.peg.1920, 500635.8.peg.1118, 500635.8.peg.116, 500635.8.116_5.peg